Lipoprotein biosynthesis (signal peptide cleavage) in Tenebrionibacter intestinalis

Class: Protein modification. Proteins placed by automatic annotation (unreviewed entries).

Other members. Genes: lspA (JJB97_14625, A0A8K0V7K2)
